[NiFe] hydrogenase maturation in Kosakonia quasisacchari

Class: Protein modification. Proteins placed by automatic annotation (unreviewed entries).

Member. Genes: hypF (E0L21_09320, A0A4V2LZS2)
  C-terminal L-cysteinyl-[HypE protein] + carbamoyl phosphate + ATP + H2O = C-terminal S-carboxamide-L-cysteinyl-[HypE protein] + AMP + phosphate + diphosphate + H(+) [RHEA:55636]
Other members. Genes: E0L21_09165 (A0A4R0HNU1), hybG (E0L21_05555, A0A4R0HR36)
